L-tyrosine biosynthesis in Enterococcus ureilyticus

Class: Amino-acid biosynthesis. Proteins placed by automatic annotation (unreviewed entries).

Sub-pathway: (4-hydroxyphenyl)pyruvate from prephenate (NAD(+) route)
Step 1 of 1: prephenate dehydrogenase (EC 1.3.1.12). Genes: BCR24_08975 (A0A1E5H8D2)
  prephenate + NAD(+) = 3-(4-hydroxyphenyl)pyruvate + CO2 + NADH [RHEA:13869]
